# Citrate cycle (TCA cycle) - Bacillus paranthracis
KEGG pathway bpan00020
Organism: Bacillus paranthracis (Prokaryotes > Bacteria > Bacilli > Bacillus)
Genes are placed on KEGG's reference pathway by orthology. The organism may not use every step.
Class: Metabolism > Carbohydrate metabolism

The citrate cycle (TCA cycle, Krebs cycle) is an important aerobic pathway for the final steps of the oxidation of carbohydrates and fatty acids. The cycle starts with acetyl-CoA, the activated form of acetate, derived from glycolysis and pyruvate oxidation for carbohydrates and from beta oxidation of fatty acids. The two-carbon acetyl group in acetyl-CoA is transferred to the four-carbon compound of oxaloacetate to form the six-carbon compound of citrate. In a series of reactions two carbons in citrate are oxidized to CO2 and the reaction pathway supplies NADH for use in the oxidative phosphorylation and other metabolic processes. The pathway also supplies important precursor metabolites including 2-oxoglutarate. At the end of the cycle the remaining four-carbon part is transformed back to oxaloacetate. According to the genome sequence data, many organisms seem to lack genes for the full cycle, but contain genes for specific segments.

Citrate cycle (TCA cycle, Krebs cycle) (module M00009, complete in this genome)
Step 1: Acetyl-CoA + Oxaloacetate <=> Citrate. Citrate + CoA <=> Acetyl-CoA + H2O + Oxaloacetate (R00351, EC 2.3.3.1, 2.3.3.5). Catalysed by citrate synthase: mmgD (NLJ82_11310), citZ (NLJ82_22470).
Step 2: Citrate <=> Isocitrate. Citrate <=> cis-Aconitate + H2O (R01325, EC 4.2.1.3). Catalysed by aconitate hydratase: acnA (NLJ82_17085). Then: Isocitrate <=> cis-Aconitate + H2O (R01900, EC 4.2.1.3). Catalysed by aconitate hydratase: acnA. Alternatively: Citrate <=> Isocitrate (R01324, EC 4.2.1.3). Catalysed by aconitate hydratase: acnA.
Step 3: Isocitrate => 2-Oxoglutarate. Isocitrate + NADP+ <=> Oxalosuccinate + NADPH + H+ (R01899, EC 1.1.1.42). Catalysed by isocitrate dehydrogenase: icd (NLJ82_22465). Then: Oxalosuccinate <=> 2-Oxoglutarate + CO2 (R00268, EC 1.1.1.42). Catalysed by isocitrate dehydrogenase: icd. Alternatively: Isocitrate + NADP+ <=> 2-Oxoglutarate + CO2 + NADPH + H+ (R00267, EC 1.1.1.42). Catalysed by isocitrate dehydrogenase: icd.
Step 4: 2-Oxoglutarate + Enzyme N6-(lipoyl)lysine => [Dihydrolipoyllysine-residue succinyltransferase] S-succinyldihydrolipoyllysine. 2-Oxoglutarate + Thiamin diphosphate <=> 3-Carboxy-1-hydroxypropyl-ThPP + CO2 (R00621, EC 1.2.4.2). Catalysed by 2-oxoglutarate dehydrogenase E1 component: odhA (NLJ82_06540). Then: 3-Carboxy-1-hydroxypropyl-ThPP + Enzyme N6-(lipoyl)lysine <=> [Dihydrolipoyllysine-residue succinyltransferase] S-succinyldihydrolipoyllysine + Thiamin diphosphate (R03316, EC 1.2.4.2). Catalysed by 2-oxoglutarate dehydrogenase E1 component: odhA. Alternatively: 2-Oxoglutarate + Enzyme N6-(lipoyl)lysine <=> [Dihydrolipoyllysine-residue succinyltransferase] S-succinyldihydrolipoyllysine + CO2 (R01700, EC 1.2.4.2). Catalysed by 2-oxoglutarate dehydrogenase E1 component: odhA.
Step 5: [Dihydrolipoyllysine-residue succinyltransferase] S-succinyldihydrolipoyllysine <=> Succinyl-CoA + Enzyme N6-(dihydrolipoyl)lysine. Succinyl-CoA + Enzyme N6-(dihydrolipoyl)lysine <=> CoA + [Dihydrolipoyllysine-residue succinyltransferase] S-succinyldihydrolipoyllysine (R02570, EC 2.3.1.61). Catalysed by 2-oxoglutarate dehydrogenase E2 component (dihydrolipoamide succinyltransferase): odhB (NLJ82_06535).
Step 6: Enzyme N6-(dihydrolipoyl)lysine <=> Enzyme N6-(lipoyl)lysine. Enzyme N6-(dihydrolipoyl)lysine + NAD+ <=> Enzyme N6-(lipoyl)lysine + NADH + H+ (R07618, EC 1.8.1.4). Catalysed by dihydrolipoyl dehydrogenase: lpdA (NLJ82_13035), lpdA (NLJ82_19260), lpdA (NLJ82_20245).
- Alternative to steps 4-5: 2-Oxoglutarate <=> Succinyl-CoA. 2 Reduced ferredoxin + Succinyl-CoA + CO2 + 2 H+ <=> 2 Oxidized ferredoxin + 2-Oxoglutarate + CoA (R01197, EC 1.2.7.11, 1.2.7.3). Catalysed by 2-oxoglutarate/2-oxoacid ferredoxin oxidoreductase subunit alpha: NLJ82_18160; 2-oxoglutarate/2-oxoacid ferredoxin oxidoreductase subunit beta: NLJ82_18155.
Step 7: Succinyl-CoA <=> Succinate. ATP + Succinate + CoA <=> ADP + Orthophosphate + Succinyl-CoA (R00405, EC 6.2.1.5). Catalysed by succinyl-CoA synthetase alpha subunit: sucD (NLJ82_18565); succinyl-CoA synthetase beta subunit: sucC (NLJ82_18570). Alternatively: Succinyl-CoA + Acetate <=> Acetyl-CoA + Succinate (R10343, EC 2.8.3.18). Catalysed by succinyl-CoA:acetate CoA-transferase: NLJ82_09290.
Step 8: Succinate <=> Fumarate. Quinone + Succinate <=> Hydroquinone + Fumarate (R02164, EC 1.3.5.1). Catalysed by succinate dehydrogenase flavoprotein subunit: sdhA (NLJ82_22110); succinate dehydrogenase iron-sulfur subunit: sdhB (NLJ82_22105); succinate dehydrogenase cytochrome b subunit: sdhC (NLJ82_22115).
Step 9: Fumarate <=> (S)-Malate. (S)-Malate <=> Fumarate + H2O (R01082, EC 4.2.1.2). Catalysed by fumarate hydratase, class I: fumA (NLJ82_02570); fumarate hydratase, class II: fumC (NLJ82_08860).
Step 10: (S)-Malate => Oxaloacetate. (S)-Malate + NAD+ <=> Oxaloacetate + NADH + H+ (R00342, EC 1.1.1.37). Catalysed by malate dehydrogenase: mdh (NLJ82_22460). Alternatively: (S)-Malate + Quinone <=> Oxaloacetate + Hydroquinone (R00361, EC 1.1.5.4). Catalysed by malate dehydrogenase (quinone): NLJ82_13955.

Pyruvate oxidation, pyruvate => acetyl-CoA (module M00307, complete in this genome)
Step 1: Pyruvate + Thiamin diphosphate => 2-(alpha-Hydroxyethyl)thiamine diphosphate. Pyruvate + Thiamin diphosphate <=> 2-(alpha-Hydroxyethyl)thiamine diphosphate + CO2 (R00014, EC 1.2.4.1). Catalysed by pyruvate dehydrogenase E1 component subunit alpha: pdhA (NLJ82_19275); pyruvate dehydrogenase E1 component subunit beta: pdhB (NLJ82_19270).
Step 2: 2-(alpha-Hydroxyethyl)thiamine diphosphate + Enzyme N6-(lipoyl)lysine <=> [Dihydrolipoyllysine-residue acetyltransferase] S-acetyldihydrolipoyllysine + Thiamin diphosphate (R03270, EC 1.2.4.1). Catalysed by pyruvate dehydrogenase E1 component subunit alpha: pdhA; pyruvate dehydrogenase E1 component subunit beta: pdhB.
Step 3: [Dihydrolipoyllysine-residue acetyltransferase] S-acetyldihydrolipoyllysine <=> Acetyl-CoA + Enzyme N6-(dihydrolipoyl)lysine. Acetyl-CoA + Enzyme N6-(dihydrolipoyl)lysine <=> CoA + [Dihydrolipoyllysine-residue acetyltransferase] S-acetyldihydrolipoyllysine (R02569, EC 2.3.1.12). Catalysed by pyruvate dehydrogenase E2 component (dihydrolipoyllysine-residue acetyltransferase): NLJ82_13040, pdhC (NLJ82_19265).
- Alternative to steps 1-3: Pyruvate => Acetyl-CoA. Pyruvate + CoA + NAD+ <=> Acetyl-CoA + CO2 + NADH + H+ (R00209, EC 1.2.1.104). Catalysed by pyruvate dehydrogenase E1 component subunit alpha: pdhA; pyruvate dehydrogenase E1 component subunit beta: pdhB; dihydrolipoyl dehydrogenase: lpdA; pyruvate dehydrogenase E2 component (dihydrolipoyllysine-residue acetyltransferase): NLJ82_13040, pdhC. Alternatively: 2 Reduced ferredoxin + Acetyl-CoA + CO2 + 2 H+ <=> 2 Oxidized ferredoxin + Pyruvate + CoA (R01196, EC 1.2.7.11). Catalysed by 2-oxoglutarate/2-oxoacid ferredoxin oxidoreductase subunit alpha: NLJ82_18160; 2-oxoglutarate/2-oxoacid ferredoxin oxidoreductase subunit beta: NLJ82_18155.
Step 4: Enzyme N6-(dihydrolipoyl)lysine <=> Enzyme N6-(lipoyl)lysine. Reaction R07618 (lpdA), as in step 6 of module M00009.

Further reactions
- Oxaloacetate => Phosphoenolpyruvate. ATP + Oxaloacetate <=> ADP + Phosphoenolpyruvate + CO2 (R00341, EC 4.1.1.49). Catalysed by phosphoenolpyruvate carboxykinase (ATP): pckA (NLJ82_23385).
- Pyruvate => Oxaloacetate. ATP + Pyruvate + HCO3- <=> ADP + Orthophosphate + Oxaloacetate (R00344, EC 6.4.1.1). Catalysed by pyruvate carboxylase: pyc (NLJ82_19145).

Compounds on the reference map, across all species
Pyruvate; Acetyl-CoA; 2-Oxoglutarate; Oxaloacetate; Succinate; Thiamin diphosphate; Phosphoenolpyruvate; Succinyl-CoA; Fumarate; (S)-Malate; Citrate; Isocitrate; cis-Aconitate; 2-(alpha-Hydroxyethyl)thiamine diphosphate; Oxalosuccinate; 3-Carboxy-1-hydroxypropyl-ThPP; Enzyme N6-(lipoyl)lysine; Enzyme N6-(dihydrolipoyl)lysine; [Dihydrolipoyllysine-residue succinyltransferase] S-succinyldihydrolipoyllysine; [Dihydrolipoyllysine-residue acetyltransferase] S-acetyldihydrolipoyllysine

Modules complete in this genome
- Citrate cycle, first carbon oxidation, oxaloacetate => 2-oxoglutarate (M00010)
- Citrate cycle, second carbon oxidation, 2-oxoglutarate => oxaloacetate (M00011)
- Gluconeogenesis, oxaloacetate => fructose-6P (M00003)
- Citrate cycle (TCA cycle, Krebs cycle) (M00009)
- Pyruvate oxidation, pyruvate => acetyl-CoA (M00307)
- Methylcitrate cycle (M00982)

Related pathways
- Glycolysis / Gluconeogenesis; Ascorbate and aldarate metabolism; Fatty acid biosynthesis; Fatty acid degradation; Oxidative phosphorylation; Arginine biosynthesis; Alanine, aspartate and glutamate metabolism; Valine, leucine and isoleucine degradation; Tyrosine metabolism; D-Amino acid metabolism; Glyoxylate and dicarboxylate metabolism
